Inorganic nutrients metabolism

Organism: Solanum tuberosum
Source: Plant Reactome R-STU-5368291; GO: metabolic process (GO:0008152)

Inferred computationally, by protein orthology, from the curated rice pathway; names of forms and residue numbers follow that pathway's proteins.

Part of: Metabolism and regulation
Contains the pathways:
- Ammonia assimilation cycle
- Cyanate degradation
- Nitrate assimilation
- Sulfate activation for sulfonation
- Thiosulfate disproportionation III (rhodanese)
- Response to iron deficiency

Members (sub-pathways included) (24): CYN, LOC102578513, LOC102584518, LOC102591089, LOC102591461, LOC102592224, LOC102593381, LOC102595103, LOC102596495, LOC102598702, LOC102599109, LOC102599824, LOC102600112, LOC102602780, LOC102604042, LOC102606407, NR3, PGSC0003DMG400000493, PGSC0003DMG400006956, PGSC0003DMG400027509, PGSC0003DMG400037605, PGSC0003DMG401003297, gln, met3-2